Organism: Phyllostachys edulis
Source: MapMan bin assignment (PLAZA 5.0)

Genes assigned to this bin (13):
PH02Gene01181, PH02Gene01182, PH02Gene02429, PH02Gene04403, PH02Gene05477, PH02Gene05546, PH02Gene10408, PH02Gene10820, PH02Gene15841, PH02Gene18834, PH02Gene20626, PH02Gene20725, PH02Gene26571

MapMan bin: RNA biosynthesis > transcriptional regulation > B3  transcription factor superfamily > transcription factor (REM)
Identifier: 15.5.5.2
Parent bin: RNA biosynthesis > transcriptional regulation > B3  transcription factor superfamily
